# Cell division > cytokinesis > phragmoplast microtubule organization > microtubule-associated protein (MAP65-3)

Organism: Glycine max
Source: MapMan bin assignment (MapMan store resource 533)

Genes assigned to this bin (3):
- glyma.09g153500
- LOC100777734 (65-kDa microtubule-associated protein 3)
- LOC100788643 (65-kDa microtubule-associated protein 3)

Identifier: 13.4.3.5
Parent bin: Cell division > cytokinesis > phragmoplast microtubule organization
